# C5-Branched dibasic acid metabolism - Fructobacillus americanaquae
KEGG pathway fru00660
Organism: Fructobacillus americanaquae (Prokaryotes > Bacteria > Bacilli > Fructobacillus)
Derived from the reference map by orthology, which does not show that the pathway is active here.
Class: Metabolism > Carbohydrate metabolism

Reactions:
Pyruvate => (S)-2-Acetolactate. (S)-2-Acetolactate + CO2 <=> 2 Pyruvate (R00226, EC 2.2.1.6). Catalysed by acetolactate synthase I/II/III large subunit: alsS (M3M36_00880).
(S)-2-Acetolactate => (R)-Acetoin. (S)-2-Acetolactate <=> (R)-Acetoin + CO2 (R02948, EC 4.1.1.5). Catalysed by acetolactate decarboxylase: budA (M3M36_02025).
